Teichoic acid biosynthesis - Candidatus Bipolaricaulis sibiricus
KEGG pathway bih00552
Organism: Candidatus Bipolaricaulis sibiricus (Prokaryotes > Bacteria > Bacteria incertae sedis > Bipolaricaulis)
The steps and any description are KEGG's general ones. This genome's genes are matched to them by orthology.
Class: Metabolism > Glycan biosynthesis and metabolism

Reactions
  di-trans,poly-cis-Undecaprenyl diphosphate => di-trans,poly-cis-Undecaprenyl phosphate. di-trans,poly-cis-Undecaprenyl diphosphate + H2O <=> di-trans,poly-cis-Undecaprenyl phosphate + Orthophosphate (R05627, EC 3.6.1.27). Catalysed by undecaprenyl-diphosphatase: BIP78_0882.
  UDP-D-glucose + 1,2-Diacyl-sn-glycerol => alpha-Glc-DAG. UDP-D-glucose + 1,2-Diacyl-sn-glycerol <=> UDP + alpha-Glc-DAG (R12902, EC 2.4.1.337). Catalysed by 1,2-diacylglycerol 3-alpha-glucosyltransferase: BIP78_1417.

Other genes on the map
  BIP78_0634: hypothetical protein [K01005; EC 2.7.8.-]
